A KEGG organism pathway
Organism: Sphingobacterium thalpophilum (Prokaryotes > Bacteria > Bacteroidota > Sphingobacterium)
Genes are placed on KEGG's reference pathway by orthology. The organism may not use every step.

[Interactions and regulation (reference wiring, genes placed by orthology)]
- ybbD indirectly inhibits blaI/NCTC11429_02296 [blaI].
- blaB1 inhibits beta-Lactam antibiotics.
- beta-Lactam antibiotics inhibits mrcA_2/mrcA_3, penA_1, penA_2 and the complex of czcA_1 group (czcA_1, bepE_1, bepE_2, bepE_3, bepE_4, bepE_5, bepE_6, mdtC, bepE_7, bepE_8, bepE_9, bepE_10) + bepF_1 group (bepF_1, bepF_2, bepF_3, bepF_4, mexA, mdtE_1, bepF_5, macA_3, mdtE_2, bepF_6, bepF_7) + ttgC group (ttgC, oprM_1, bepC_1, tolC, bepC_2, oprM_3, cusC, oprM_2, oprM_4, oprM_5, oprM_6, oprM_7, NCTC11429_00142 [tolC], NCTC11429_00178 [tolC], NCTC11429_00229 [tolC], NCTC11429_02463 [tolC], NCTC11429_04615 [tolC], NCTC11429_04917 [tolC], NCTC11429_05232 [tolC]).
- beta-Lactam antibiotics indirectly activates ampG.
- beta-Lactam antibiotics activates NCTC11429_00711 [blaR1]/NCTC11429_02297 [blaR1].
- NCTC11429_00711 [blaR1]/NCTC11429_02297 [blaR1] inhibits blaI/NCTC11429_02296 [blaI].
- ampG indirectly activates ybbD.

[Genes]
- ampG (NCTC11429_02003): muropeptide transporter [K08218]
- ybbD (NCTC11429_01863): beta-hexosaminidase [K01207; EC 3.2.1.52]
- NCTC11429_00711: Antirepressor regulating drug resistance, predicted signal transduction N-terminal membrane component [K02172]
- NCTC11429_02297: outer membrane receptor FepA [K02172]
- blaI (NCTC11429_00712): Regulatory protein BlaI [K02171]
- NCTC11429_02296: copper transport repressor, CopY/TcrY family [K02171]
- bepF_1 (NCTC11429_00231): Efflux pump periplasmic linker BepF [K03585]
- bepF_2 (NCTC11429_00243): Efflux pump periplasmic linker BepF [K03585]
- bepF_3 (NCTC11429_01199): Efflux pump periplasmic linker BepF [K03585]
- bepF_4 (NCTC11429_04098): Efflux pump periplasmic linker BepF [K03585]
- mexA (NCTC11429_04202): Multidrug resistance protein mexA precursor [K03585]
- mdtE_1 (NCTC11429_04571): Multidrug resistance protein MdtE precursor [K03585]
- bepF_5 (NCTC11429_04766): Efflux pump periplasmic linker BepF [K03585]
- macA_3 (NCTC11429_04793): Macrolide-specific efflux protein macA precursor [K03585]
- mdtE_2 (NCTC11429_04860): Multidrug resistance protein MdtE precursor [K03585]
- bepF_6 (NCTC11429_04896): Efflux pump periplasmic linker BepF [K03585]
- bepF_7 (NCTC11429_04901): Efflux pump periplasmic linker BepF [K03585]
- acrA (NCTC11429_04925): Acriflavine resistance protein
- czcA_1 (NCTC11429_00230): Cation efflux system protein CzcA [K18138]
- bepE_1 (NCTC11429_00244): Efflux pump membrane transporter BepE [K18138]
- bepE_2 (NCTC11429_01198): Efflux pump membrane transporter BepE [K18138]
- bepE_3 (NCTC11429_04097): Efflux pump membrane transporter BepE [K18138]
- bepE_4 (NCTC11429_04203): Efflux pump membrane transporter BepE [K18138]
- bepE_5 (NCTC11429_04572): Efflux pump membrane transporter BepE [K18138]
- bepE_6 (NCTC11429_04767): Efflux pump membrane transporter BepE [K18138]
- mdtC (NCTC11429_04792): Multidrug transporter MdtC [K18138]
- bepE_7 (NCTC11429_04859): Efflux pump membrane transporter BepE [K18138]
- bepE_8 (NCTC11429_04897): Efflux pump membrane transporter BepE [K18138]
- bepE_9 (NCTC11429_04902): Efflux pump membrane transporter BepE [K18138]
- bepE_10 (NCTC11429_04926): Efflux pump membrane transporter BepE [K18138]
- cusC (NCTC11429_00245): Cation efflux system protein CusC precursor [K18139]
- oprM_2 (NCTC11429_04204): Outer membrane protein oprM precursor [K18139]
- oprM_4 (NCTC11429_04858): Outer membrane protein oprM precursor [K18139]
- oprM_5 (NCTC11429_04898): Outer membrane protein oprM precursor [K18139]
- oprM_6 (NCTC11429_04903): Outer membrane protein oprM precursor [K18139]
- oprM_7 (NCTC11429_04927): Outer membrane protein oprM precursor [K18139]
- NCTC11429_00142: outer membrane channel protein [K12340]
- NCTC11429_00178: type I secretion outer membrane protein, TolC family [K12340]
- NCTC11429_00229: efflux transporter, outer membrane factor (OMF) lipoprotein, NodT family [K12340]
- ttgC (NCTC11429_00677): Probable efflux pump outer membrane protein ttgC precursor [K12340]
- NCTC11429_02463: type I secretion outer membrane protein, TolC family [K12340]
- oprM_1 (NCTC11429_04099): Outer membrane protein oprM precursor [K12340]
- bepC_1 (NCTC11429_04573): Outer membrane efflux protein BepC precursor [K12340]
- tolC (NCTC11429_04604): Outer membrane protein tolC precursor [K12340]
- NCTC11429_04615: type I secretion outer membrane protein, TolC family [K12340]
- bepC_2 (NCTC11429_04768): Outer membrane efflux protein BepC precursor [K12340]
- oprM_3 (NCTC11429_04794): Outer membrane protein oprM precursor [K12340]
- NCTC11429_04917: type I secretion outer membrane protein, TolC family [K12340]
- NCTC11429_05232: type I secretion outer membrane protein, TolC family [K12340]
- mrcA_2 (NCTC11429_02189): Penicillin-binding protein 1A [K05366; EC 2.4.99.28, 3.4.16.4]
- mrcA_3 (NCTC11429_05063): Penicillin-binding protein 1A [K05366; EC 2.4.99.28, 3.4.16.4]
- penA_1 (NCTC11429_00546): Penicillin-binding protein 2 [K05515; EC 3.4.16.4]
- penA_2 (NCTC11429_02674): Penicillin-binding protein 2 [K03587; EC 3.4.16.4]
- blaB1 (NCTC11429_03240): Carbapenem-hydrolyzing beta-lactamase BlaB-1 precursor [K17837; EC 3.5.2.6]

This pathway is beta-Lactam resistance - Sphingobacterium thalpophilum.
KEGG pathway stha01501
Class: Human Diseases > Drug resistance: antimicrobial
